MapMan bin: Vesicle trafficking > post-Golgi trafficking > vesicle tethering > TRAPP-II complex-specific components > component TRS130/CLUB
Species: Digitaria exilis
Database: MapMan bin assignment (PLAZA 5.0)
Identifier: 22.3.4.6.2
Parent bin: Vesicle trafficking > post-Golgi trafficking > vesicle tethering > TRAPP-II complex-specific components

Genes assigned to this bin (3):
- Dexi4B01G0008340
- Dexi4A01G0007910
- Dexi4B01G0008250
